EMBL GEMs Halothiobacillus neapolitanus c2: Nucleotides and nucleic acids
Organism: Halothiobacillus neapolitanus c2
3 reactions and 2 genes.
The model file names no subsystems; reactions are grouped by the subsystem or pathway that their identifiers have in BiGG, VMH, KEGG or MetaCyc, so a group may be only a fragment of its pathway.

1. Deoxycytidine kinase (ADADir), EC 2.7.1.145, 2.7.1.213, 2.7.1.74
   ATP + Deoxycytidine -> ADP + DCMP + H+  (cytosol)

2. Deoxyinosine kinase (DINSK)
   ATP + Deoxyinosine -> ADP + DIMP  (cytosol)

3. Uricase (URIC), EC 1.7.3.3
   2 H2O + O2 + Urate -> Allantoin + CO2 + Hydrogen peroxide  (cytosol)
   Genes: WP_012823718.1 or WP_012823742.1

Genes: WP_012823718.1, WP_012823742.1